A KEGG organism pathway
Organism: Micromonospora profundi (Prokaryotes > Bacteria > Actinomycetota > Micromonospora)
Derived from the reference map by orthology, which does not show that the pathway is active here.
Only part of this genome's gene assignments is listed here.

[Reaction sequence 1 (genes listed for only part of it)]
1. Phenylacetic acid => Phenylacetyl-CoA. ATP + Phenylacetic acid + CoA <=> AMP + Diphosphate + Phenylacetyl-CoA (R02539, EC 6.2.1.30). Catalysed by phenylacetate-CoA ligase: Q3V37_28850.
2. Phenylacetyl-CoA => 2-(1,2-Epoxy-1,2-dihydrophenyl)acetyl-CoA. Phenylacetyl-CoA + Oxygen + NADPH + H+ <=> 2-(1,2-Epoxy-1,2-dihydrophenyl)acetyl-CoA + H2O + NADP+ (R09838, EC 1.14.13.149). Catalysed by ring-1,2-phenylacetyl-CoA epoxidase subunit PaaA: paaA (Q3V37_05285); ring-1,2-phenylacetyl-CoA epoxidase subunit PaaB: paaB (Q3V37_05280); ring-1,2-phenylacetyl-CoA epoxidase subunit PaaC: paaC (Q3V37_05275); ring-1,2-phenylacetyl-CoA epoxidase subunit PaaD: paaD (Q3V37_05270); ring-1,2-phenylacetyl-CoA epoxidase subunit PaaE: paaE (Q3V37_05265).
3. 2-(1,2-Epoxy-1,2-dihydrophenyl)acetyl-CoA <=> 2-Oxepin-2(3H)-ylideneacetyl-CoA (R09837, EC 5.3.3.18). Catalysed by 2-(1,2-epoxy-1,2-dihydrophenyl)acetyl-CoA isomerase: Q3V37_03585.
4. 2-Oxepin-2(3H)-ylideneacetyl-CoA => 3-Oxo-5,6-dehydrosuberyl-CoA semialdehyde. Reaction R09836.
5. 3-Oxo-5,6-dehydrosuberyl-CoA semialdehyde => 3-Oxo-5,6-dehydrosuberyl-CoA. Reaction R09820.
6. 3-Oxo-5,6-dehydrosuberyl-CoA => 5-Carboxy-2-pentenoyl-CoA. 3-Oxo-5,6-dehydrosuberyl-CoA + CoA <=> 5-Carboxy-2-pentenoyl-CoA + Acetyl-CoA (R09839, EC 2.3.1.223). Catalysed by 2-(1,2-epoxy-1,2-dihydrophenyl)acetyl-CoA isomerase: Q3V37_03585.
7. 5-Carboxy-2-pentenoyl-CoA => (3S)-3-Hydroxyadipyl-CoA. 5-Carboxy-2-pentenoyl-CoA + H2O <=> (3S)-3-Hydroxyadipyl-CoA (R06942, EC 4.2.1.17). Catalysed by enoyl-CoA hydratase: Q3V37_00775, Q3V37_28830, Q3V37_28885.
8. (3S)-3-Hydroxyadipyl-CoA => 3-Oxoadipyl-CoA. (3S)-3-Hydroxyadipyl-CoA + NAD+ <=> 3-Oxoadipyl-CoA + NADH + H+ (R06941, EC 1.1.1.157). Catalysed by 3-hydroxybutyryl-CoA dehydrogenase: Q3V37_05985, Q3V37_12315, Q3V37_12375, Q3V37_28860.
9. 3-Oxoadipyl-CoA => Succinyl-CoA. Reaction R00829.

[Further reactions]
- trans-3-Hydroxycinnamate => trans-2,3-Dihydroxycinnamate. trans-3-Hydroxycinnamate + Oxygen + NADH + H+ <=> trans-2,3-Dihydroxycinnamate + H2O + NAD+ (R06787, EC 1.14.13.127). Catalysed by 3-(3-hydroxy-phenyl)propionate hydroxylase: Q3V37_18955.
- 2-Hydroxy-2,4-pentadienoate => 4-Hydroxy-2-oxopentanoate. 2-Hydroxy-2,4-pentadienoate + H2O <=> 4-Hydroxy-2-oxopentanoate (R02601, EC 4.2.1.80). Catalysed by 2-keto-4-pentenoate hydratase: Q3V37_13145.
- 4-Hydroxy-2-oxopentanoate => Acetaldehyde. Acetaldehyde + Pyruvate <=> 4-Hydroxy-2-oxopentanoate (R00750, EC 4.1.3.39). Catalysed by 4-hydroxy 2-oxovalerate aldolase: dmpG (Q3V37_13155).
- Acetaldehyde <=> Acetyl-CoA. Acetaldehyde + CoA + NAD+ <=> Acetyl-CoA + NADH + H+ (R00228, EC 1.2.1.10). Catalysed by acetaldehyde dehydrogenase: Q3V37_13150.
- 3-(3-Hydroxyphenyl)propanoic acid => 3-(2,3-Dihydroxyphenyl)propanoate. 3-(3-Hydroxyphenyl)propanoic acid + Oxygen + NADH + H+ <=> 3-(2,3-Dihydroxyphenyl)propanoate + H2O + NAD+ (R06786, EC 1.14.13.127). Catalysed by 3-(3-hydroxy-phenyl)propionate hydroxylase: Q3V37_18955.
- Phenylpyruvate <=> L-Phenylalanine. L-Phenylalanine + 2-Oxoglutarate <=> Phenylpyruvate + L-Glutamate (R00694, EC 2.6.1.9). Catalysed by histidinol-phosphate aminotransferase: Q3V37_07930, hisC (Q3V37_08865), cobC (Q3V37_13035), Q3V37_16020.
- Phenylpyruvate => 2-Hydroxyphenylacetate. Phenylpyruvate + Oxygen <=> 2-Hydroxyphenylacetate + CO2 (R01372, EC 1.13.11.27). Catalysed by 4-hydroxyphenylpyruvate dioxygenase: hppD (Q3V37_08880).
- 2-Phenylacetamide => Phenylacetic acid. 2-Phenylacetamide + H2O <=> Phenylacetic acid + Ammonia (R02540, EC 3.5.1.4). Catalysed by amidase: Q3V37_02405, Q3V37_13180.
- L-Phenylalanine => 2-Phenylacetamide. L-Phenylalanine + Oxygen <=> 2-Phenylacetamide + CO2 (R00698, EC 1.11.1.21). Catalysed by catalase-peroxidase: katG (Q3V37_24845).
- L-Phenylalanine => Phenethylamine. L-Phenylalanine <=> Phenethylamine + CO2 (R00699, EC 4.1.1.28). Catalysed by aromatic-L-amino-acid/L-tryptophan decarboxylase: Q3V37_16315.
- Phenylethyl alcohol <=> Phenylacetaldehyde. Phenylethyl alcohol + NAD+ <=> Phenylacetaldehyde + NADH + H+ (R02611, EC 1.1.1.90). Catalysed by aryl-alcohol dehydrogenase: Q3V37_19225.

The pathway described above: Phenylalanine metabolism - Micromonospora profundi
KEGG pathway mprn00360
Class: Metabolism > Amino acid metabolism
